Riboflavin biosynthesis in Neoakkermansia glycaniphila

Class: Cofactor biosynthesis. Proteins placed by automatic annotation (unreviewed entries).

Sub-pathway: 2-hydroxy-3-oxobutyl phosphate from D-ribulose 5-phosphate
Step 1 of 1: 3,4-dihydroxy-2-butanone-4-phosphate synthase (EC 4.1.99.12); GTP cyclohydrolase II (EC 3.5.4.25). Genes: ribBA (PYTT_0249, A0A1H6KLN2)
  D-ribulose 5-phosphate = (2S)-2-hydroxy-3-oxobutyl phosphate + formate + H(+) [RHEA:18457]
  GTP + 4 H2O = 2,5-diamino-6-hydroxy-4-(5-phosphoribosylamino)-pyrimidine + formate + 2 phosphate + 3 H(+) [RHEA:23704]

Sub-pathway: 5-amino-6-(D-ribitylamino)uracil from GTP
Step 2 of 4: diaminohydroxyphosphoribosylaminopyrimidine deaminase (EC 3.5.4.26); 5-amino-6-(5-phosphoribosylamino)uracil reductase (EC 1.1.1.193). Genes: PYTT_1212 (A0A1H6LK71)
  2,5-diamino-6-hydroxy-4-(5-phosphoribosylamino)-pyrimidine + H2O + H(+) = 5-amino-6-(5-phospho-D-ribosylamino)uracil + NH4(+) [RHEA:21868]
  5-amino-6-(5-phospho-D-ribitylamino)uracil + NADP(+) = 5-amino-6-(5-phospho-D-ribosylamino)uracil + NADPH + H(+) [RHEA:17845]

Sub-pathway: riboflavin from 2-hydroxy-3-oxobutyl phosphate and 5-amino-6-(D-ribitylamino)uracil
Step 1 of 2: 6,7-dimethyl-8-ribityllumazine synthase (EC 2.5.1.78). Genes: ribH (PYTT_0380, A0A1H6KFH4)
  (2S)-2-hydroxy-3-oxobutyl phosphate + 5-amino-6-(D-ribitylamino)uracil = 6,7-dimethyl-8-(1-D-ribityl)lumazine + phosphate + 2 H2O + H(+) [RHEA:26152]
